A KEGG organism pathway
Organism: Pseudomonas avellanae (Prokaryotes > Bacteria > other Gammaproteobacteria > Pseudomonas)
Derived from the reference map by orthology, which does not show that the pathway is active here.

## Reaction sequence 1 (genes listed for only part of it)
(1) Pyruvate => (R)-2-Methylmalate. Reaction R07399. No gene is listed for this step.
(2) (R)-2-Methylmalate <=> 2-Methylmaleate. (R)-2-Methylmalate <=> 2-Methylmaleate + H2O (R03896, EC 4.2.1.35). Catalysed by 3-isopropylmalate/(R)-2-methylmalate dehydratase large subunit: leuC (BKM03_18405); 3-isopropylmalate/(R)-2-methylmalate dehydratase small subunit: leuD (BKM03_18400).
(3) 2-Methylmaleate <=> D-erythro-3-Methylmalate. 2-Methylmaleate + H2O <=> D-erythro-3-Methylmalate (R03898, EC 4.2.1.35). Catalysed by 3-isopropylmalate/(R)-2-methylmalate dehydratase large subunit: leuC; 3-isopropylmalate/(R)-2-methylmalate dehydratase small subunit: leuD.
(4) D-erythro-3-Methylmalate <=> 2-Oxobutanoate. 2-Oxobutanoate + CO2 + NADH + H+ <=> D-erythro-3-Methylmalate + NAD+ (R00994, EC 1.1.1.85). Catalysed by 3-isopropylmalate dehydrogenase: leuB (BKM03_18395).

## Further reactions
* Pyruvate => (S)-2-Acetolactate. (S)-2-Acetolactate + CO2 <=> 2 Pyruvate (R00226, EC 2.2.1.6). Catalysed by acetolactate synthase I/II/III large subunit: BKM03_05760; acetolactate synthase I/III small subunit: BKM03_05765.
* Itaconate <=> Itaconyl-CoA. ATP + Itaconate + CoA <=> ADP + Orthophosphate + Itaconyl-CoA (R02404, EC 6.2.1.5). Catalysed by succinyl-CoA synthetase alpha subunit: BKM03_18255; succinyl-CoA synthetase beta subunit: BKM03_18260.

The pathway described above: C5-Branched dibasic acid metabolism - Pseudomonas avellanae
KEGG pathway pavl00660
Class: Metabolism > Carbohydrate metabolism
